Lipids in Arenibacter algicola SMS7
Subsystem of EMBL GEMs Arenibacter algicola SMS7, a genome-scale metabolic model of Arenibacter algicola SMS7. It holds 7 reactions and 7 genes.
The model file names no subsystems; reactions are grouped by the subsystem or pathway that their identifiers have in BiGG, VMH, KEGG or MetaCyc, so a group may be only a fragment of its pathway.

1. Acetyl CoA C acyltransferase  decanoyl CoA (ACACT5r_1), EC 2.3.1.16
   Acetyl-CoA + Decanoyl CoA <-> 3-Oxododecanoyl-CoA + CoA  (cytosol)
   Genes: WP_031444385.1

2. Acetyl CoA C acyltransferase  dodecanoyl CoA (ACACT6r_1)
   Acetyl-CoA + Dodecanoyl CoA n C120CoA <-> 3-Oxotetradecanoyl-CoA + CoA  (cytosol)
   Genes: WP_031444385.1

3. Acyl CoA dehydrogenase  2 methylbutnoyl CoA (ACOAD20), EC 1.3.99.2
   O2 + 2 2-Methylbutanoyl-CoA -> 2 H2O + 2 Trans-2-Methylbut-2-enoyl-CoA  (cytosol)
   Genes: WP_093980070.1 or WP_093980407.1

4. Acyl CoA dehydrogenase  decanoyl CoA (ACOAD4_1), EC 1.1.1, 1.3.99.3
   NAD+ + Decanoyl CoA <-> Trans-Dec-2-enoyl-CoA + H+ + NADH  (cytosol)
   Genes: WP_093977085.1

5. Acyl CoA dehydrogenase  dodecanoyl CoA (ACOAD5_1)
   NAD+ + Dodecanoyl CoA n C120CoA <-> H+ + NADH + Trans Dodec 2 enoyl CoA  (cytosol)
   Genes: WP_093977085.1

6. 3 hydroxyacyl CoA dehydrogenase (HACOADr)
   NAD+ + 3-Hydroxy-2-methylpropanoate -> H+ + NADH + S Methylmalonate semialdehyde  (cytosol)
   Genes: WP_093980068.1

7. B-ketoacyl synthetase (n-C14:0) (KAS2), EC 2.3.1.41
   Acetyl-CoA + 17 H+ + 6 Malonyl-CoA + 12 NADPH -> 6 CO2 + 7 CoA + 5 H2O + 12 NADP+ + Tetradecanoate (n-C14:0)  (cytosol)
   Genes: WP_031445784.1 and WP_093980435.1